ISCU: predicted functional interactions
Reactome functional interaction network. Organism: Homo sapiens.

ISCU has a predicted functional interaction (classifier score) with NFU1 (0.92).